Gut microbiome atlas model msp_0524: Fatty acid elongation
Organism: Mordavella sp. Marseille-P3756 (metagenomic species pangenome msp_0524)
8 reactions.
The model file names no subsystems; reactions are grouped by the subsystem or pathway that their identifiers have in BiGG, VMH, KEGG or MetaCyc, so a group may be only a fragment of its pathway.

1. Acetyl-CoA:acetyl-CoA C-acetyltransferase (rxn00874), EC 2.3.1.9, 2.3.1.16
   CoA + 3-Oxohexanoyl-CoA → Acetyl-CoA + Butyryl-CoA  (cytosol)

2. Palmitoyl-CoA hydrolase (rxn00943), EC 3.1.2.2, 3.1.2.22
   H2O + Palmitoyl-CoA → CoA + H+ + Palmitate  (cytosol)

3. (S)-3-Hydroxyhexadecanoyl-CoA:NAD+ oxidoreductase (rxn03239), EC 1.1.1.35, 1.1.1.211
   NAD + (S)-3-Hydroxyhexadecanoyl-CoA ⇌ NADH + H+ + 3-Oxopalmitoyl-CoA  (cytosol)

4. (S)-3-Hydroxydodecanoyl-CoA:NAD+ oxidoreductase (rxn03242), EC 1.1.1.35, 1.1.1.211
   NAD + (S)-3-Hydroxydodecanoyl-CoA ⇌ NADH + H+ + 3-Oxododecanoyl-CoA  (cytosol)

5. (S)-Hydroxydecanoyl-CoA:NAD+ oxidoreductase (rxn03244), EC 1.1.1.35, 1.1.1.211
   NADH + H+ + 3-Oxodecanoyl-CoA → NAD + (S)-Hydroxydecanoyl-CoA  (cytosol)

6. (S)-Hydroxyoctanoyl-CoA:NAD+ oxidoreductase (rxn03246), EC 1.1.1.35, 1.1.1.211
   NADH + H+ + 3-Oxooctanoyl-CoA → NAD + (S)-Hydroxyoctanoyl-CoA  (cytosol)

7. (S)-Hydroxyhexanoyl-CoA:NAD+ oxidoreductase (rxn03249), EC 1.1.1.35, 1.1.1.211
   NADH + H+ + 3-Oxohexanoyl-CoA → NAD + (S)-Hydroxyhexanoyl-CoA  (cytosol)

8. (S)-3-Hydroxytetradecanoyl-CoA:NAD+ oxidoreductase (rxn06777), EC 1.1.1.35, 1.1.1.211
   NAD + (S)-3-Hydroxytetradecanoyl-CoA ⇌ NADH + H+ + 3-Oxotetradecanoyl-CoA  (cytosol)